L-methionine biosynthesis via salvage pathway in Capnocytophaga leadbetteri

Class: Amino-acid biosynthesis. Proteins placed by automatic annotation (unreviewed entries).

Sub-pathway: S-methyl-5-thio-alpha-D-ribose 1-phosphate from S-methyl-5'-thioadenosine (hydrolase route)
Step 1 of 2: adenosylhomocysteine nucleosidase (EC 3.2.2.9). Genes: CGC53_01950 (A0A250FAZ5)
  5'-deoxyadenosine + H2O = 5-deoxy-D-ribose + adenine [RHEA:29859]
